Organism: Campylobacter geochelonis. Proteins placed by automatic annotation (unreviewed entries).

Sub-pathway: 3-deoxy-D-manno-octulosonate from D-ribulose 5-phosphate
Step 2 of 3: 3-deoxy-8-phosphooctulonate synthase (EC 2.5.1.55). Genes: kdsA (ERS672216_00891, A0A128EQS2)
  D-arabinose 5-phosphate + phosphoenolpyruvate + H2O = 3-deoxy-alpha-D-manno-2-octulosonate-8-phosphate + phosphate [RHEA:14053]

Pathway: 3-deoxy-D-manno-octulosonate biosynthesis (carbohydrate biosynthesis) in Campylobacter geochelonis.
